Pathway: Porphyrin metabolism - Peromyscus leucopus (white-footed mouse)
KEGG pathway pleu00860
Organism: Peromyscus leucopus (white-footed mouse) (Eukaryotes > Animals > Mammals > Rodents)
Genes are placed on KEGG's reference pathway by orthology. The organism may not use every step.
Class: Metabolism > Metabolism of cofactors and vitamins

Porphyrins are a group of chemical compounds with the backbone ring structure consisting of four linked pyrrole units. Metal complexes of porphyrins, as well as those of corrinoids with the one-carbon shorter ring structure, play important biological roles. They include iron-containing heme, magnesium-containing chlorophyll, nickel-containing coenzyme F430 and cobalt-containing cobamide (such as vitamin B12 coenzyme) as shown in this map.

## Heme biosynthesis, animals and fungi, glycine => heme (module M00868, complete in this genome)
(1) Glycine => 5-Aminolevulinate. Succinyl-CoA + Glycine <=> 5-Aminolevulinate + CoA + CO2 (R00830, EC 2.3.1.37). Catalysed by 5-aminolevulinate synthase: Alas2 (114702868), Alas1 (114710976).
(2) 5-Aminolevulinate => Porphobilinogen. 2 5-Aminolevulinate <=> Porphobilinogen + 2 H2O (R00036, EC 4.2.1.24). Catalysed by porphobilinogen synthase: Alad (114683718).
(3) Porphobilinogen => Hydroxymethylbilane. 4 Porphobilinogen + H2O <=> Hydroxymethylbilane + 4 Ammonia (R00084, EC 2.5.1.61). Catalysed by hydroxymethylbilane synthase: Hmbs (114691170).
(4) Hydroxymethylbilane => Uroporphyrinogen III. Hydroxymethylbilane <=> Uroporphyrinogen III + H2O (R03165, EC 4.2.1.75). Catalysed by uroporphyrinogen-III synthase: Uros (114692816).
(5) Uroporphyrinogen III => Coproporphyrinogen III. Uroporphyrinogen III <=> Coproporphyrinogen III + 4 CO2 (R03197, EC 4.1.1.37). Catalysed by uroporphyrinogen decarboxylase: 114687495, Urod (114707160).
(6) Coproporphyrinogen III => Protoporphyrinogen IX. Coproporphyrinogen III + Oxygen <=> Protoporphyrinogen IX + 2 CO2 + 2 H2O (R03220, EC 1.3.3.3). Catalysed by coproporphyrinogen III oxidase: Cpox (114691947).
(7) Protoporphyrinogen IX => Protoporphyrin. Protoporphyrinogen IX + 3 Oxygen <=> Protoporphyrin + 3 Hydrogen peroxide (R03222, EC 1.3.3.4). Catalysed by protoporphyrinogen/coproporphyrinogen III oxidase: Ppox (114685430).
(8) Protoporphyrin => Heme. Protoporphyrin + Fe2+ <=> Heme + 2 H+ (R00310, EC 4.98.1.1). Catalysed by protoporphyrin/coproporphyrin ferrochelatase: Fech (114682630).

## Heme biosynthesis, bacteria, glutamyl-tRNA => coproporphyrin III => heme (module M00926, partly present)
(1) L-Glutamyl-tRNA(Glu) => (S)-4-Amino-5-oxopentanoate. Reaction R04109. No gene is listed for this step.
(2) (S)-4-Amino-5-oxopentanoate => 5-Aminolevulinate. Reaction R02272. No gene is listed for this step.
(3) 5-Aminolevulinate => Porphobilinogen. Reaction R00036 (Alad), as in step 2 of module M00868.
(4) Porphobilinogen => Hydroxymethylbilane. Reaction R00084 (Hmbs), as in step 3 of module M00868.
(5) Hydroxymethylbilane => Uroporphyrinogen III. Reaction R03165 (Uros), as in step 4 of module M00868.
(6) Uroporphyrinogen III => Coproporphyrinogen III. Reaction R03197 (114687495, Urod), as in step 5 of module M00868.
(7) Coproporphyrinogen III => Coproporphyrin III. Coproporphyrinogen III + 3 Oxygen <=> Coproporphyrin III + 3 Hydrogen peroxide (R04178, EC 1.3.3.15). Catalysed by protoporphyrinogen/coproporphyrinogen III oxidase: Ppox.
(8) Coproporphyrin III => Fe-coproporphyrin III. Fe-coproporphyrin III + 2 H+ <=> Coproporphyrin III + Fe2+ (R11329, EC 4.99.1.9). Catalysed by protoporphyrin/coproporphyrin ferrochelatase: Fech.
(9) Fe-coproporphyrin III => Heme. Reaction R11522. No gene is listed for this step.

## Further reactions
L-Glutamate => L-Glutamyl-tRNA(Glu). tRNA(Glu) + L-Glutamate + ATP <=> L-Glutamyl-tRNA(Glu) + Diphosphate + AMP (R05578, EC 6.1.1.17). Catalysed by glutamyl-tRNA synthetase: Ears2 (114692197); bifunctional glutamyl/prolyl-tRNA synthetase: Eprs1 (114683960).
Cob(II)yrinate a,c diamide => Adenosyl cobyrinate a,c diamide. 2 ATP + 2 Cob(II)yrinate a,c diamide + [Reduced NADPH---hemoprotein reductase] <=> 2 Triphosphate + 2 Adenosyl cobyrinate a,c diamide + [Oxidized NADPH---hemoprotein reductase] (R12184, EC 2.5.1.17). Catalysed by cob(I)alamin adenosyltransferase: Mmab (114681315).
Cob(I)yrinate a,c diamide => Adenosyl cobyrinate a,c diamide. Cob(I)yrinate a,c diamide + ATP <=> Adenosyl cobyrinate a,c diamide + Triphosphate (R05220, EC 2.5.1.17). Catalysed by cob(I)alamin adenosyltransferase: Mmab.
Uroporphyrinogen I => Coproporphyrinogen I. Uroporphyrinogen I <=> Coproporphyrinogen I + 4 CO2 (R04972, EC 4.1.1.37). Catalysed by uroporphyrinogen decarboxylase: 114687495, Urod.
Heme <=> Biliverdin + Fe2+. Heme + 3 [Reduced NADPH---hemoprotein reductase] + 3 Oxygen <=> Biliverdin + CO + Fe2+ + 3 [Oxidized NADPH---hemoprotein reductase] + 3 H2O (R00311, EC 1.14.14.18). Catalysed by heme oxygenase 1: Hmox1 (114681400); heme oxygenase 2: Hmox2 (114710646).
Fe2+ => Fe3+. Oxygen + 4 Fe2+ + 4 H+ <=> 4 Fe3+ + 2 H2O (R00078, EC 1.16.3.1). Catalysed by ferritin heavy chain: 114683928, 114685692, 114693320, 114699023, 114701273, 114701337, 114703439; ceruloplasmin: Cp (114686238); ferritin light chain: Ftl (114684650), 114703704, 114704064, 114709548, 114710010; hephaestin: Hephl1 (114685007), Heph (114706489); ferritin, mitochondrial: Ftmt (114694794); frataxin: Fxn (114710022).
Biliverdin => Bilirubin. Bilirubin + NAD+ <=> Biliverdin + NADH + H+ (R02391, EC 1.3.1.24). Catalysed by biliverdin reductase: Blvra (114709079); biliverdin reductase / flavin reductase: Blvrb (114681553).
Bilirubin => Bilirubin beta-diglucuronide. 2 UDP-glucuronate + Bilirubin <=> 2 UDP + Bilirubin beta-diglucuronide (R02389, EC 2.4.1.17). Catalysed by glucuronosyltransferase: 114689652, 114689669, 114689681, 114697845, 114697846, 114697847, 114697897, 114707468, 114707555, 114707680, 114707815, 114707886, 114707957, 114708159, 114708219, 114708309.
Bilirubin beta-diglucuronide => D-Urobilinogen. Bilirubin beta-diglucuronide + 2 H2O + 3 Reduced acceptor <=> D-Urobilinogen + 2 D-Glucuronate + 3 Acceptor (R04979, EC 3.2.1.31). Catalysed by beta-glucuronidase: Gusb (114693669).
Biliverdin => Bilirubin. Bilirubin + NADP+ <=> Biliverdin + NADPH + H+ (R02393, EC 1.3.1.24). Catalysed by biliverdin reductase: Blvra; biliverdin reductase / flavin reductase: Blvrb.
Heme => Cytochrome c. Cytochrome c <=> Apocytochrome c + Heme (R02480, EC 4.4.1.17). Catalysed by cytochrome c heme-lyase: 114704615.
Heme => Heme O. Heme + H2O + trans,trans-Farnesyl diphosphate <=> Heme O + Diphosphate (R07411, EC 2.5.1.141). Catalysed by heme o synthase: 114693111.
Heme O => Heme A. Heme O + H2O + 2 Acceptor <=> Heme A + 2 Reduced acceptor (R07412, EC 1.17.99.9). Catalysed by heme a synthase: Cox15 (114706436).
Cob(I)alamin => Cobamide coenzyme. ATP + Cob(I)alamin <=> Triphosphate + Cobamide coenzyme (R01492, EC 2.5.1.17). Catalysed by cob(I)alamin adenosyltransferase: Mmab.
Cobinamide => Adenosyl cobinamide. ATP + Cobinamide <=> Triphosphate + Adenosyl cobinamide (R07268, EC 2.5.1.17). Catalysed by cob(I)alamin adenosyltransferase: Mmab.

## Compounds on the reference map, across all species
L-Glutamate; Heme; Glycine; L-Threonine; Cobamide coenzyme; 5-Aminolevulinate; Bilirubin; Biliverdin; Cytochrome c; Cob(II)alamin; Siroheme; Cob(I)alamin; Porphobilinogen; Aquacob(III)alamin; Hydroxymethylbilane; Uroporphyrinogen III; Protoporphyrinogen IX; Hemoglobin; Chlorophyllide; Protoporphyrin; Precorrin 2; Uroporphyrin III; 4,5-Dioxopentanoate; Cyanocobalamin; Protochlorophyllide; L-Glutamyl-tRNA(Glu); Transferrin[Fe(II)]2; Dimethylbenzimidazole; Transferrin[Fe(III)]2; (R)-1-Aminopropan-2-ol; Coproporphyrinogen III; Aminoimidazole ribotide; Magnesium protoporphyrin; (S)-4-Amino-5-oxopentanoate; D-1-Aminopropan-2-ol O-phosphate; Magnesium protoporphyrin monomethyl ester; N1-(5-Phospho-alpha-D-ribosyl)-5,6-dimethylbenzimidazole; Chlorophyll a; Chlorophyll b; Uroporphyrinogen I; Uroporphyrin I; Coproporphyrinogen I; Coproporphyrin I; Coproporphyrin III; Precorrin 3A; Cobyrinate; Cobinamide; alpha-Ribazole; Coenzyme F430; Sirohydrochlorin; Apoferritin; Apotransferrin; Oxyhemoglobin; Myoglobin; Cytochrome a; Catalase; Peroxidase; (3Z)-Phycocyanobilin; Bilirubin beta-diglucuronide; L-Urobilinogen; I-Urobilinogen; D-Urobilinogen; L-Urobilin; Urobilin; D-Urobilin; Pheophytin a; Bacteriopheophytin; (3Z)-Phycoerythrobilin; (3Z)-Phytochromobilin; Precorrin 6Y; Precorrin 6X; Hydrogenobyrinate; Precorrin 3B; Precorrin 4; Precorrin 8X; Precorrin 5; Hydrogenobyrinate a,c diamide; Cob(II)yrinate a,c diamide; Cob(I)yrinate a,c diamide; Adenosyl cobyrinate a,c diamide; Adenosyl cobyrinate hexaamide; Adenosyl cobinamide; Adenosyl cobinamide phosphate; Adenosine-GDP-cobinamide; Bacteriochlorophyll a; Bacteriochlorophyll b; Cobalt-sirohydrochlorin; Cobalt-precorrin 4; Cobalt-precorrin 6; Cobalt-dihydro-precorrin 6; Cobalt-precorrin 8; 15,16-Dihydrobiliverdin; 13(1)-Hydroxy-magnesium-protoporphyrin IX 13-monomethyl ester; 13(1)-Oxo-magnesium-protoporphyrin IX 13-monomethyl ester; Divinylprotochlorophyllide; Divinyl chlorophyllide a; Divinylchlorophyll a; Zn-Bacteriochlorophyll a; L-Threonine O-3-phosphate; Fe2+; Fe3+; Heme A; Heme O; Cobalt-precorrin 5A; Cobalt-precorrin 5B; Cobalt-precorrin 7; 7(1)-Hydroxychlorophyllide a; Chlorophyllide b; Cobalt-factor III; Pheophorbide a; Red chlorophyll catabolite; Pyropheophorbide a; Primary fluorescent chlorophyll catabolite; 7(1)-Hydroxychlorophyll a; 3-Vinylbacteriochlorophyllide a; 3-Hydroxyethylbacteriochlorophyllide a; 3-Hydroxyethylchlorophyllide a; Bacteriochlorophyllide a; Bacteriochlorophyllide b; 8-Ethyl-12-methyl-3-vinylbacteriochlorophyllide d; Bacteriochlorophyllide d; Bacteriochlorophyllide c; Bacteriochlorophyll d; Bacteriochlorophyll c; Ferritin; 5-Oxo-delta-bilirubin; Geranylgeranyl bacteriochlorophyllide a; Fe-coproporphyrin III; 8,12-Diethyl-3-vinylbacteriochlorophyllide d; 12-Ethyl-8-propyl-3-vinylbacteriochlorophyllide d; 12-Ethyl-8-isobutyl-3-vinylbacteriochlorophyllide d; 8-Ethyl-12-methylbacteriochlorophyllide d; 8,12-Diethylbacteriochlorophyllide d; 12-Ethyl-8-propylbacteriochlorophyllide d; 12-Ethyl-8-isobutylbacteriochlorophyllide d; Geranylgeranyl bacteriochlorophyllide b; Nickel-sirohydrochlorin; Nickel-sirohydrochlorin a,c-diamide; 15,17(3)-Seco-F430-17(3)-acid; Bacteriochlorophyllide e; Biliverdin-IX-delta; Biliverdin-IX-beta; 5-Hydroxybenzimidazole; 12,18-Didecarboxysiroheme; Dihydro-heme d1; Heme d1; 5-Methoxybenzimidazole; 5-Methoxy-6-methylbenzimidazole

## Modules complete in this genome
Heme biosynthesis, animals and fungi, glycine => heme (M00868)

## Related pathways
Purine metabolism; Alanine, aspartate and glutamate metabolism; Glycine, serine and threonine metabolism; Riboflavin metabolism
